Target: Atm
Organism: Mus musculus (translated from human by orthology)
Identifier: Q62388
Protein name: Serine-protein kinase ATM

Regulation collected from pathway and interaction resources:
- Atm (Serine-protein kinase ATM) activates Atm [BioGRID, HINT, HPRD, HPRD-phos, InnateDB, Kinexus, PhosphoSite, SIGNOR, SPIKE, dbPTM, iPTMnet, phosphoELM; PMID 15313175, 16858402, 18571408, 19431188, 28508083, 10608806, 12556884, 14519663, 15790808, 16906133, 30089259, 31320732, 34556870, 35076389, 37756394, 15159397, 16293623, 17486112, 18691976, 15302935, 15510216, 14695167, 15048089, 15073169, 15226436, 15234984, 15314656, 15471901, 15539948, 15846060, 15897892, 15964794, 16141325, 16205633, 16452482, 16705183, 16818713, 17015476, 17124492, 17172433, 17431132, 17594478, 17609267, 17634426, 17638905, 17923702, 18619531, 18632984, 18829552, 18971944, 18987440, 19071136, 19092802, 19151707, 19336000, 20053681, 20064462, 20126263, 20188555, 20347419, 20395202, 20424263, 20978201, 21149446, 21637298, 21653549, 21757780, 21874023, 22854598, 22863316, 23146902, 23365634, 23435430, 23708966, 23897887, 24059746, 24267891, 24534091, 24876101, 24953651, 25299772, 25308476, 25355892, 25512557, 25535335, 25601159, 25605334, 25775545, 25823024, 26237645, 26275218, 26344566, 26572825, 26586426, 26683224, 26799419, 27029031, 27568553, 28802045, 28916473, 31980741, 32075772, 32203529, 32521270, 33512436, 33671073, 33857133, 33909997, 34545188, 34676045, 34718349, 34855882, 17525332, 19369195]
- Tp53 (Cellular tumor antigen p53) activates Atm [BioGRID, Cui2007, HINT, HPRD, InnateDB, SPIKE, Wang; PMID 12645530, 14744854, 16221684, 20123963, 23525106, 23907539, 24469230, 27559048, 28654064, 10608806, 10713094, 10744722, 11459832, 15064416, 15159397, 15632067, 15713674, 15790808, 17409407, 19965871, 20010693, 21383020, 23890999, 25086746, 30089259, 37756394, 9843217, 10673501, 11551930, 11709713, 11875057, 16858402, 17157788, 9765199, 10864201, 16713569]
- Msh2 (DNA mismatch repair protein Msh2) activates Atm [ACSN; PMID 12556884, 12947387, 15703371, 16332722, 16612326, 16697054, 16858402, 17303408, 18157157, 18406444, 19151707, 19473888, 19595721, 19596235, 19596236, 19847258, 20478261]
- Msh6 (DNA mismatch repair protein Msh6) activates Atm [ACSN; PMID 12556884, 12947387, 15703371, 16332722, 16612326, 16697054, 16858402, 17303408, 18157157, 18406444, 19151707, 19473888, 19595721, 19596235, 19596236, 19847258, 20478261]
- Nbn (Nibrin) activates Atm [BioGRID, HINT, HPRD, InnateDB, LMPID, Macrophage, SIGNOR, SPIKE, Wang; PMID 17507690, 25088203, 10608806, 10839544, 10839545, 11252893, 15758953, 25895060, 35076389, 15964794, 15908798, 16622404, 18854157, 17429352]
- Mlh1 (DNA mismatch repair protein Mlh1) activates Atm [ACSN, SPIKE; PMID 12556884, 15703371, 16332722, 16612326, 16697054, 16858402, 17303408, 18157157, 18406444, 19151707, 19847258, 20478261, 10783165]
- Chek2 (Serine/threonine-protein kinase Chk2) acts on Atm [HINT, HPRD, InnateDB, REACH; PMID 10713094, 10744722, 10973490, 15064416, 15790808, 20010693, 11901158, 12024051, 12242661, 12493754, 16794575, 23666059]
- Ppp5c (Serine/threonine-protein phosphatase 5) activates (majority of sources) or inhibits Atm [ACSN, SPIKE, Wang; PMID 12556884, 14871926, 15459660, 16260606, 16332722, 16858402, 17303408, 19151707, 17376776, 18772547]
- Cdk5 (Cyclin-dependent kinase 5) activates Atm [ACSN, PhosphoSite, REACH, SIGNOR, SPIKE, Sparser, iPTMnet; PMID 12556884, 16332722, 16858402, 17303408, 19151707, 21922195, 23589330, 21600237, 27470939]
- Atr activates Atm [BioGRID, Cui2007, Kinexus, PhosphoSite, REACH, SIGNOR, SPIKE, Sparser, Wang, iPTMnet; PMID 17124492, 15510216, 19071136, 22753029, 23054561, 24505404, 26097887, 17478428]
- H2ac1 acts on Atm [HINT, HPRD, REACH, SPIKE, Wang; PMID 11571274, 11893489, 22184063, 22451927, 9488723, 12956959, 21147465, 16858402]
- H2ac12 (Histone H2A type 1-H) acts on Atm [HINT, HPRD, REACH, SPIKE, Wang; PMID 11571274, 11893489, 22184063, 22451927, 9488723, 12956959, 21147465, 16858402]
- H2ac20 (Histone H2A type 2-C) acts on Atm [HINT, HPRD, REACH, SPIKE, Wang; PMID 11571274, 11893489, 22184063, 22451927, 9488723, 12956959, 21147465, 16858402]
- H2ac21 (Histone H2A type 2-B) acts on Atm [HINT, HPRD, REACH, SPIKE, Wang; PMID 11571274, 11893489, 22184063, 22451927, 9488723, 12956959, 21147465, 16858402]
- H2ac25 (Histone H2A type 3) acts on Atm [HINT, HPRD, REACH, SPIKE, Wang; PMID 11571274, 11893489, 22184063, 22451927, 9488723, 12956959, 21147465, 16858402]
- H2ac4 (Histone H2A type 1-B) acts on Atm [HINT, HPRD, REACH, SPIKE, Wang; PMID 11571274, 11893489, 22184063, 22451927, 9488723, 12956959, 21147465, 16858402]
- H2aj (Histone H2A.J) acts on Atm [HINT, HPRD, REACH, SPIKE, Wang; PMID 11571274, 11893489, 22184063, 22451927, 9488723, 12956959, 21147465, 16858402]
- H2ax (Histone H2AX) acts on Atm [HINT, HPRD, REACH, SPIKE, Wang; PMID 11571274, 11893489, 22184063, 22451927, 9488723, 12956959, 21147465, 16858402]
- Hist1h2af (Histone H2A type 1-F) acts on Atm [HINT, HPRD, REACH, SPIKE, Wang; PMID 11571274, 11893489, 22184063, 22451927, 9488723, 12956959, 21147465, 16858402]
- Hist2h2aa1; Hist2h2aa2 (Histone H2A type 2-A) acts on Atm [HINT, HPRD, REACH, SPIKE, Wang; PMID 11571274, 11893489, 22184063, 22451927, 9488723, 12956959, 21147465, 16858402]
- Tp53bp1 (TP53-binding protein 1) activates Atm [BioGRID, HINT, HPRD, SIGNOR, SPIKE; PMID 11042216, 18996087, 12447390, 12697768, 20010693, 22621922, 17690115]
- Brca1 (Breast cancer type 1 susceptibility protein homolog) activates Atm [HINT, HPRD, InnateDB, SIGNOR, Wang; PMID 10550055, 10608806, 10866324, 11016625, 11114888, 11278964]
- Mdc1 activates Atm [HINT, HPRD, IntAct, REACH, SPIKE, Wang; PMID 12607005, 18006705, 20711462, 16427009, 17145710]
- Mre11 (Double-strand break repair protein MRE11) activates Atm [HPRD, InnateDB, Macrophage, SIGNOR; PMID 10608806, 15908798, 16622404, 18854157, 21763684]
- Rad50 activates Atm [Macrophage, SIGNOR; PMID 15908798, 16622404, 17570479, 18854157, 21763684]
- Creb1 (Cyclic AMP-responsive element-binding protein 1) activates Atm [HINT, HPRD, SPIKE; PMID 15073328, 17209043, 16293623, 20730097]
- Ppm1d (Protein phosphatase 1D) inhibits Atm [DEPOD, Kinexus, REACH, SIGNOR, SPIKE, Wang; PMID 16949371, 15510216, 18265945, 19360021]
- Prkdc (DNA-dependent protein kinase catalytic subunit) inhibits Atm [HPRD, NetworKIN, REACH, RLIMS-P, SIGNOR; PMID 10464290, 17570479, 22977173, 32832608]
- E2f1 (Transcription factor E2F1) activates Atm [ACSN, HPRD, SPIKE; PMID 12527885, 11459832, 18319725]
- Parp1 activates Atm [BioGRID, SPIKE; PMID 17428792, 17459151, 18025084]
- Paxip1 (PAX-interacting protein 1) activates Atm [SPIKE; PMID 15456759, 17690115, 19414588]
- Ppp1cc (Serine/threonine-protein phosphatase PP1-gamma catalytic subunit) acts on Atm [DEPOD, Lit-BM-17, SPIKE; PMID 20188555, 17274640, 17145710]
- Atf1 (Cyclic AMP-dependent transcription factor ATF-1) activates Atm [REACH, SPIKE; PMID 28259977, 12527906]
- Aurkb (Aurora kinase B) activates Atm [PhosphoSite, RLIMS-P, SIGNOR, Sparser, iPTMnet; PMID 22099307, 27493659]
- E2f3 activates Atm [ACSN, SPIKE; PMID 12527885, 18319725]
- E2f4 (Transcription factor E2F4) inhibits Atm [ACSN, SPIKE; PMID 16135806, 18319725]
- Eef1e1 (Eukaryotic translation elongation factor 1 epsilon-1) activates Atm [HPRD, SPIKE; PMID 15680327, 18066086]
- Foxo3 (Forkhead box protein O3) activates Atm [REACH, SPIKE; PMID 22493319, 18344987]
- Kat5 (Histone acetyltransferase KAT5) activates Atm [HPRD, SIGNOR, SPIKE, Wang; PMID 16141325, 30944854]
- Kat8 (Histone acetyltransferase KAT8) activates Atm [Lit-BM-17, SPIKE; PMID 15923642, 20479123]
- Per1 (Period circadian protein homolog 1) activates Atm [SPIKE; PMID 16678109, 17644383]
- Rad17 (Cell cycle checkpoint protein RAD17) activates Atm [HPRD, InnateDB, SIGNOR, Wang; PMID 10608806, 11418864]
- Rad9a (Cell cycle checkpoint control protein RAD9A) activates Atm [HINT, HPRD, Wang; PMID 11278446, 12709442]
- Terf2 inhibits Atm [DIP, SIGNOR, Wang; PMID 15314656, 18680434]
- Actl6a (Actin-like protein 6A) activates Atm [SPIKE; PMID 16141325]
- Aven (Cell death regulator Aven) activates Atm [SIGNOR, SPIKE; PMID 18571408]
- Bcl2 (Apoptosis regulator Bcl-2) activates Atm [REACH, Wang; PMID 16636671]
- Csnk1a1 inhibits Atm [SIGNOR; PMID 37075701]
- Dclre1b (5' exonuclease Apollo) activates Atm [SPIKE; PMID 19411856]
- Egfr (Epidermal growth factor receptor) activates Atm [PhosphoSite, REACH, RLIMS-P, SIGNOR, iPTMnet; PMID 25601159]
- Hinfp (Histone H4 transcription factor) activates Atm [SPIKE; PMID 17974976]
- Hmga1 (High mobility group protein HMG-I/HMG-Y) activates Atm [SPIKE; PMID 21339738]
- Hmga2 (High mobility group protein HMGI-C) activates Atm [SPIKE; PMID 21339738]
- Hmgn1 (Non-histone chromosomal protein HMG-14) activates Atm [SPIKE; PMID 19079244]
- Irs1 activates Atm [SPIKE; PMID 18762365]
- Mcph1 (Microcephalin) activates Atm [SPIKE; PMID 16217032]
- Ppm1g (Protein phosphatase 1G) inhibits Atm [SIGNOR; PMID 22361354]
- Ppp2ca (Serine/threonine-protein phosphatase 2A catalytic subunit alpha isoform) inhibits Atm [DEPOD, Kinexus, SIGNOR, SPIKE; PMID 15510216]
- Ppp2cb (Serine/threonine-protein phosphatase 2A catalytic subunit beta isoform) inhibits Atm [DEPOD, SIGNOR; PMID 15510216]
- Sirt7 (NAD-dependent protein deacetylase sirtuin-7) inhibits Atm [SIGNOR; PMID 30944854]
- Telo2 (Telomere length regulation protein TEL2 homolog) activates Atm [InnateDB, IntAct, SPIKE; PMID 18160036]
- Timeless (Protein timeless homolog) activates Atm [SPIKE; PMID 19996108]
- Ufl1 (E3 UFM1-protein ligase 1) activates Atm [SIGNOR; PMID 30886146]
- Xpc (DNA repair protein complementing XP-C cells homolog) activates Atm [SPIKE; PMID 16849332]
- Signalling regulators without a cited paper, each activates Atm: Casp8 [KEGG]; Ccng1, Cdc6, Cdkn2b, Egf, Hus1, Igf1, Rad1, Tep1, Thoc1, Tnf, Tp63, Tyr [Wang]; Rps6ka2 [Cui2007, Wang]
- Signalling regulators without a cited paper, each inhibits Atm: Ube2n [Wang]
- E2f1 (Transcription factor E2F1) induces transcription of Atm [ExTRI, GEREDB, NTNU.Curated, Pavlidis2021, SIGNOR, TFactS, TRRUST, DoRothEA confidence A; PMID 12527885, 22832221, 23993922]
- E2f3 induces transcription of Atm [ExTRI, GEREDB, Pavlidis2021; PMID 12527885, 18469863]
- Foxo3 (Forkhead box protein O3) induces transcription of Atm [ExTRI, GEREDB, NTNU.Curated; PMID 18344987, 18424439]
- Sp1 induces transcription of Atm [ExTRI, FANTOM4, TRRUST, DoRothEA confidence A; PMID 11466608, 15837784]
- Ar (Androgen receptor) regulates transcription of Atm [DoRothEA-reviews, HOCOMOCO, DoRothEA confidence A; PMID 17721441]
- Brca1 (Breast cancer type 1 susceptibility protein homolog) induces transcription of Atm [SIGNOR, TRRUST; PMID 22832221]
- Btf3 (Transcription factor BTF3) induces transcription of Atm [TRRUST; PMID 17312387]
- Dmap1 (DNA methyltransferase 1-associated protein 1) induces transcription of Atm [TRRUST; PMID 23318425]
- Foxp3 (Forkhead box protein P3) regulates transcription of Atm [HTRIdb; PMID 20554955]
- Mef2d induces transcription of Atm [ExTRI, HOCOMOCO, TRRUST, DoRothEA confidence C; PMID 24672010]
- Rbbp8 (DNA endonuclease RBBP8) induces transcription of Atm [SIGNOR; PMID 22832221]
- Rbpj (Recombining binding protein suppressor of hairless) induces transcription of Atm [TFactS; PMID 15979417]
- Twist1 (Twist-related protein 1) induces transcription of Atm [SIGNOR, TRRUST, DoRothEA confidence D; PMID 19051271]
- Twist2 induces transcription of Atm [SIGNOR, TRRUST, DoRothEA confidence D; PMID 19051271]
- Dephosphorylation at Ser367 by Ppm1d [SIGNOR; PMID 18265945]
- Phosphorylation at Ser367 by Atm [HPRD, KEA, PhosphoSite, SIGNOR, phosphoELM; PMID 16858402, 21149446]
- Phosphorylation at Tyr370 by Egfr [PhosphoSite, REACH, RLIMS-P, SIGNOR; PMID 25601159]
- Phosphorylation at Tyr439 by Atm [SIGNOR; PMID 10608806]
- Phosphorylation at Thr793 by Cdk5 [SIGNOR; PMID 19151707]
- Phosphorylation at Ser1410 by Aurkb [SIGNOR; PMID 22099307]
- Phosphorylation at Thr1891 by Atm [PhosphoSite]
- Phosphorylation at Ser1899 by Atm [HPRD, KEA, PhosphoSite, RLIMS-P, SIGNOR; PMID 16858402, 19047460, 21149446]
- Dephosphorylation at Ser1987 by Ppm1d [SIGNOR; PMID 16949371, 18265945]; Ppp2cb [SIGNOR; PMID 15510216]; Ppp2ca [SIGNOR; PMID 15510216]
- Phosphorylation at Ser1987 by Atm [HPRD, KEA, PhosphoSite, REACH, RLIMS-P, SIGNOR, phosphoELM; PMID 12556884, 15159397, 16293623, 16858402, 16906133, 17486112, 18691976, 15302935, 15510216, 14695167, 14871926, 15489221, 15498871, 16426903, 16478990, 16945145, 17124492, 17200553, 17594478, 17998902, 18265945, 18431490, 18504301, 18515798, 19047460, 19401701, 19431188, 19583974, 19605351, 19798429, 20026654, 20499237, 20617180, 20660628, 20976220, 21078189, 21149446, 21669554, 22170748, 22653913, 22837425, 23383325, 23449221, 23532176, 23552604, 23707302, 23776597, 23807571, 23945353, 24280901, 24568192, 24763056, 24933654, 25077176, 25101238, 25101980, 25247188, 25520329, 25544750, 25967673, 26097887, 26161259, 26240375, 26275218, 26280532, 27009267, 27029031, 27089984, 27097373, 27143955, 27308313, 27524627, 27599846, 27602502, 27613518, 28182994, 28202068, 28477132, 32029507]; Atr [KEA, PhosphoSite, REACH, SIGNOR, Sparser; PMID 15510216, 17124492, 19071136, 22753029, 23054561, 24505404, 26097887]; Ppm1d [KEA, REACH, SIGNOR; PMID 15510216, 16949371]; Atr [SIGNOR; PMID 17124492]; Ppp2cb [SIGNOR; PMID 15510216]; Ppp2ca [KEA, SIGNOR; PMID 15510216]
- Phosphorylation at Ser1993 by Atm [HPRD, KEA, RLIMS-P; PMID 16906133, 19047460, 19079244, 25733712]; Prkdc [REACH, SIGNOR; PMID 32832608]
- Phosphorylation at Ser3006 by Atm [HPRD, PhosphoSite, RLIMS-P, SIGNOR; PMID 21149446]
- Binding partners, no direction known: Foxo6 [KEGG]; Notch1 [DIP, IntAct; PMID 25895060]; Ppp1ca [Lit-BM-17, SPIKE; PMID 17274640, 17145710]; Tti1 [HINT, IntAct, SPIKE; PMID 20810650, 34838521, 20427287]